Phosphatidylglycerol biosynthesis in Penicillium solitum

Class: Phospholipid metabolism. Proteins placed by automatic annotation (unreviewed entries).

Sub-pathway: phosphatidylglycerol from CDP-diacylglycerol
Step 1 of 2: CDP-diacylglycerol--glycerol-3-phosphate 1-phosphatidyltransferase (EC 2.7.8.5). Genes: PENSOL_c046G02925 (A0A1V6QRT9)
  a CDP-1,2-diacyl-sn-glycerol + sn-glycerol 3-phosphate = a 1,2-diacyl-sn-glycero-3-phospho-(1'-sn-glycero-3'-phosphate) + CMP + H(+) [RHEA:12593]
